Organism: Lolium perenne
Source: MapMan bin assignment (PLAZA 5.0)

Genes assigned to this bin (1):
- V3.Lp_chr6_0G16

MapMan bin: Amino acid metabolism > biosynthesis > glutamate family > glutamate-derived amino acids > ornithine > N2-acetylornithine aminotransferase
Identifier: 4.1.1.1.1.4
Parent bin: Amino acid metabolism > biosynthesis > glutamate family > glutamate-derived amino acids > ornithine
